# Purine metabolism - Rhodobacter xanthinilyticus
KEGG pathway rhp00230
Organism: Rhodobacter xanthinilyticus (Prokaryotes > Bacteria > Alphaproteobacteria > Rhodobacter)
Genes are placed on KEGG's reference pathway by orthology. The organism may not use every step.
Class: Metabolism > Nucleotide metabolism

De novo purine biosynthesis, PRPP + glutamine => IMP (module M00048, complete in this genome):
1) 5-Phospho-alpha-D-ribose 1-diphosphate + L-Glutamine => 5-Phosphoribosylamine. 5-Phosphoribosylamine + Diphosphate + L-Glutamate <=> L-Glutamine + 5-Phospho-alpha-D-ribose 1-diphosphate + H2O (R01072, EC 2.4.2.14). Catalysed by amidophosphoribosyltransferase: LPB142_10430.
2) 5-Phosphoribosylamine => 5'-Phosphoribosylglycinamide. ATP + 5-Phosphoribosylamine + Glycine <=> ADP + Orthophosphate + 5'-Phosphoribosylglycinamide (R04144, EC 6.3.4.13). Catalysed by phosphoribosylamine---glycine ligase: LPB142_11255.
3) 5'-Phosphoribosylglycinamide => 5'-Phosphoribosyl-N-formylglycinamide. 10-Formyltetrahydrofolate + 5'-Phosphoribosylglycinamide <=> Tetrahydrofolate + 5'-Phosphoribosyl-N-formylglycinamide (R04325, EC 2.1.2.2). Catalysed by phosphoribosylglycinamide formyltransferase 1: LPB142_05965.
4) 5'-Phosphoribosyl-N-formylglycinamide => 2-(Formamido)-N1-(5'-phosphoribosyl)acetamidine. ATP + 5'-Phosphoribosyl-N-formylglycinamide + L-Glutamine + H2O <=> ADP + Orthophosphate + 2-(Formamido)-N1-(5'-phosphoribosyl)acetamidine + L-Glutamate (R04463, EC 6.3.5.3). Catalysed by phosphoribosylformylglycinamidine synthase subunit PurS: LPB142_06840; phosphoribosylformylglycinamidine synthase subunit PurQ / glutaminase: LPB142_06845; phosphoribosylformylglycinamidine synthase subunit PurL: LPB142_03565.
5) 2-(Formamido)-N1-(5'-phosphoribosyl)acetamidine => Aminoimidazole ribotide. ATP + 2-(Formamido)-N1-(5'-phosphoribosyl)acetamidine <=> ADP + Orthophosphate + Aminoimidazole ribotide (R04208, EC 6.3.3.1). Catalysed by phosphoribosylformylglycinamidine cyclo-ligase: LPB142_05960.
6) Aminoimidazole ribotide => 5-Carboxyamino-1-(5-phospho-D-ribosyl)imidazole. ATP + Aminoimidazole ribotide + HCO3- <=> ADP + Orthophosphate + 5-Carboxyamino-1-(5-phospho-D-ribosyl)imidazole (R07404, EC 6.3.4.18). Catalysed by 5-(carboxyamino)imidazole ribonucleotide synthase: LPB142_13300.
7) 5-Carboxyamino-1-(5-phospho-D-ribosyl)imidazole <=> 1-(5-Phospho-D-ribosyl)-5-amino-4-imidazolecarboxylate (R07405, EC 5.4.99.18). Catalysed by 5-(carboxyamino)imidazole ribonucleotide mutase: LPB142_13295.
8) 1-(5-Phospho-D-ribosyl)-5-amino-4-imidazolecarboxylate <=> 1-(5'-Phosphoribosyl)-5-amino-4-(N-succinocarboxamide)-imidazole. ATP + 1-(5-Phospho-D-ribosyl)-5-amino-4-imidazolecarboxylate + L-Aspartate <=> ADP + Orthophosphate + 1-(5'-Phosphoribosyl)-5-amino-4-(N-succinocarboxamide)-imidazole (R04591, EC 6.3.2.6). Catalysed by phosphoribosylaminoimidazole-succinocarboxamide synthase: LPB142_06835.
9) 1-(5'-Phosphoribosyl)-5-amino-4-(N-succinocarboxamide)-imidazole <=> 1-(5'-Phosphoribosyl)-5-amino-4-imidazolecarboxamide. 1-(5'-Phosphoribosyl)-5-amino-4-(N-succinocarboxamide)-imidazole <=> Fumarate + 1-(5'-Phosphoribosyl)-5-amino-4-imidazolecarboxamide (R04559, EC 4.3.2.2). Catalysed by adenylosuccinate lyase: LPB142_10490.
10) 1-(5'-Phosphoribosyl)-5-amino-4-imidazolecarboxamide => 1-(5'-Phosphoribosyl)-5-formamido-4-imidazolecarboxamide. 10-Formyltetrahydrofolate + 1-(5'-Phosphoribosyl)-5-amino-4-imidazolecarboxamide <=> Tetrahydrofolate + 1-(5'-Phosphoribosyl)-5-formamido-4-imidazolecarboxamide (R04560, EC 2.1.2.3). Catalysed by phosphoribosylaminoimidazolecarboxamide formyltransferase / IMP cyclohydrolase: LPB142_02000.
11) 1-(5'-Phosphoribosyl)-5-formamido-4-imidazolecarboxamide <=> IMP. IMP + H2O <=> 1-(5'-Phosphoribosyl)-5-formamido-4-imidazolecarboxamide (R01127, EC 3.5.4.10). Catalysed by phosphoribosylaminoimidazolecarboxamide formyltransferase / IMP cyclohydrolase: LPB142_02000.

Adenine ribonucleotide degradation, AMP => Urate (module M00958, complete in this genome):
1) AMP => IMP. Reaction R00181. No gene is listed for this step.
2) IMP => Inosine. IMP + H2O <=> Inosine + Orthophosphate (R01126, EC 3.1.3.5). Catalysed by 5'/3'-nucleotidase: LPB142_06560; 5'-nucleotidase / UDP-sugar diphosphatase: LPB142_11650.
3) From the substrate of step 1: AMP => Adenosine. AMP + H2O <=> Adenosine + Orthophosphate (R00183, EC 3.1.3.5). Catalysed by 5'/3'-nucleotidase: LPB142_06560; 5'-nucleotidase / UDP-sugar diphosphatase: LPB142_11650.
4) Adenosine => Inosine. Adenosine + H2O <=> Inosine + Ammonia (R01560, EC 3.5.4.4). Catalysed by purine-nucleoside/S-methyl-5'-thioadenosine phosphorylase / adenosine deaminase: LPB142_13215.
5) Inosine <=> Hypoxanthine. Inosine + Orthophosphate <=> Hypoxanthine + alpha-D-Ribose 1-phosphate (R01863, EC 2.4.2.1). Catalysed by purine-nucleoside phosphorylase: LPB142_14580; purine-nucleoside/S-methyl-5'-thioadenosine phosphorylase / adenosine deaminase: LPB142_13215.
6) Hypoxanthine => Xanthine. Hypoxanthine + NAD+ + H2O <=> Xanthine + NADH + H+ (R01768, EC 1.17.1.4). Catalysed by xanthine dehydrogenase small subunit: LPB142_04440; xanthine dehydrogenase large subunit: LPB142_04435.
7) Xanthine => Urate. Xanthine + NAD+ + H2O <=> Urate + NADH + H+ (R02103, EC 1.17.1.4). Catalysed by xanthine dehydrogenase small subunit: LPB142_04440; xanthine dehydrogenase large subunit: LPB142_04435.

Guanine ribonucleotide biosynthesis, IMP => GDP,GTP (module M00050, complete in this genome):
1) IMP => Xanthosine 5'-phosphate. IMP + NAD+ + H2O <=> Xanthosine 5'-phosphate + NADH + H+ (R01130, EC 1.1.1.205). Catalysed by IMP dehydrogenase: LPB142_09030.
2) Xanthosine 5'-phosphate => GMP. ATP + Xanthosine 5'-phosphate + Ammonia <=> AMP + Diphosphate + GMP (R01230, EC 6.3.5.2). Catalysed by GMP synthase (glutamine-hydrolysing): LPB142_09420. Alternatively: ATP + Xanthosine 5'-phosphate + L-Glutamine + H2O <=> AMP + Diphosphate + GMP + L-Glutamate (R01231, EC 6.3.5.2). Catalysed by GMP synthase (glutamine-hydrolysing): LPB142_09420.
3) GMP <=> GDP. ATP + GMP <=> ADP + GDP (R00332, EC 2.7.4.8). Catalysed by guanylate kinase: LPB142_09365.
4) GDP <=> GTP. ATP + GDP <=> ADP + GTP (R00330, EC 2.7.4.6). Catalysed by nucleoside-diphosphate kinase: LPB142_08150.

Adenine ribonucleotide biosynthesis, IMP => ADP,ATP (module M00049, complete in this genome):
1) IMP => N6-(1,2-Dicarboxyethyl)-AMP. GTP + IMP + L-Aspartate <=> GDP + Orthophosphate + N6-(1,2-Dicarboxyethyl)-AMP (R01135, EC 6.3.4.4). Catalysed by adenylosuccinate synthase: LPB142_11330.
2) N6-(1,2-Dicarboxyethyl)-AMP => AMP. N6-(1,2-Dicarboxyethyl)-AMP <=> Fumarate + AMP (R01083, EC 4.3.2.2). Catalysed by adenylosuccinate lyase: LPB142_10490.
3) AMP <=> ADP. ATP + AMP <=> 2 ADP (R00127, EC 2.7.4.3). Catalysed by adenylate kinase: LPB142_11700, LPB142_13755.
4) ADP <=> ATP. ATP + NDP <=> ADP + Nucleoside triphosphate (R00331, EC 2.7.4.6). Catalysed by nucleoside-diphosphate kinase: LPB142_08150.

Guanine ribonucleotide degradation, GMP => Urate (module M00959, complete in this genome):
1) GMP => Guanosine. GMP + H2O <=> Guanosine + Orthophosphate (R01227, EC 3.1.3.5). Catalysed by 5'/3'-nucleotidase: LPB142_06560; 5'-nucleotidase / UDP-sugar diphosphatase: LPB142_11650.
2) Guanosine <=> Guanine. Guanosine + Orthophosphate <=> Guanine + alpha-D-Ribose 1-phosphate (R02147, EC 2.4.2.1). Catalysed by purine-nucleoside phosphorylase: LPB142_14580; purine-nucleoside/S-methyl-5'-thioadenosine phosphorylase / adenosine deaminase: LPB142_13215.
3) Guanine => Xanthine. Guanine + H2O <=> Xanthine + Ammonia (R01676, EC 3.5.4.3). Catalysed by guanine deaminase: LPB142_06110.
4) Xanthine => Urate. Reaction R02103 (LPB142_04440, LPB142_04435), as in step 7 of module M00958.

Deoxyribonucleotide biosynthesis, ADP/GDP/CDP/UDP => dATP/dGTP/dCTP/dUTP (module M00053, partly present):
1) ADP => dADP. dADP + Thioredoxin disulfide + H2O <=> Thioredoxin + ADP (R02017, EC 1.17.4.1). Catalysed by ribonucleoside-diphosphate reductase alpha chain: LPB142_06685, LPB142_11980.
2) dADP <=> dATP. ATP + dADP <=> ADP + dATP (R01137, EC 2.7.4.6). Catalysed by nucleoside-diphosphate kinase: LPB142_08150.
3) New starting compound: GDP => dGDP. dGDP + Thioredoxin disulfide + H2O <=> GDP + Thioredoxin (R02019, EC 1.17.4.1). Catalysed by ribonucleoside-diphosphate reductase alpha chain: LPB142_06685, LPB142_11980.
4) dGDP <=> dGTP. ATP + dGDP <=> ADP + dGTP (R01857, EC 2.7.4.6). Catalysed by nucleoside-diphosphate kinase: LPB142_08150.
5) New starting compound: CDP => dCDP. dCDP + Thioredoxin disulfide + H2O <=> Thioredoxin + CDP (R02024, EC 1.17.4.1). Catalysed by ribonucleoside-diphosphate reductase alpha chain: LPB142_06685, LPB142_11980.
6) dCDP => dCTP. ATP + dCDP <=> ADP + dCTP (R02326, EC 2.7.4.6). Catalysed by nucleoside-diphosphate kinase: LPB142_08150.
7) New starting compound: UDP => dUDP. dUDP + Thioredoxin disulfide + H2O <=> Thioredoxin + UDP (R02018, EC 1.17.4.1). Catalysed by ribonucleoside-diphosphate reductase alpha chain: LPB142_06685, LPB142_11980.
8) dUDP => dUTP. ATP + dUDP <=> ADP + dUTP (R02331, EC 2.7.4.6). Catalysed by nucleoside-diphosphate kinase: LPB142_08150.

Further reactions:
* 5-Hydroxyisourate => 5-Hydroxy-2-oxo-4-ureido-2,5-dihydro-1H-imidazole-5-carboxylate. 5-Hydroxyisourate + H2O <=> 5-Hydroxy-2-oxo-4-ureido-2,5-dihydro-1H-imidazole-5-carboxylate (R06601, EC 3.5.2.17). Catalysed by 5-hydroxyisourate hydrolase: LPB142_11625.
* (S)-Allantoin <=> Allantoate. (S)-Allantoin + H2O <=> Allantoate (R02425, EC 3.5.2.5). Catalysed by allantoinase: LPB142_11630.
* D-Ribose 5-phosphate => 5-Phospho-alpha-D-ribose 1-diphosphate. ATP + D-Ribose 5-phosphate <=> AMP + 5-Phospho-alpha-D-ribose 1-diphosphate (R01049, EC 2.7.6.1). Catalysed by ribose-phosphate pyrophosphokinase: LPB142_13310.
* 1-(5'-Phosphoribosyl)-5-amino-4-imidazolecarboxamide <=> 5-Amino-4-imidazolecarboxyamide. 1-(5'-Phosphoribosyl)-5-amino-4-imidazolecarboxamide + Diphosphate <=> 5-Amino-4-imidazolecarboxyamide + 5-Phospho-alpha-D-ribose 1-diphosphate (R04378, EC 2.4.2.7). Catalysed by adenine phosphoribosyltransferase: LPB142_04360.
* AMP => Adenine. AMP + H2O <=> Adenine + D-Ribose 5-phosphate (R00182, EC 3.2.2.4). Catalysed by AMP nucleosidase: LPB142_01875.
* Adenine => Hypoxanthine. Adenine + H2O <=> Hypoxanthine + Ammonia (R01244, EC 3.5.4.2). Catalysed by adenine deaminase: LPB142_01880.
* Hypoxanthine => IMP. IMP + Diphosphate <=> Hypoxanthine + 5-Phospho-alpha-D-ribose 1-diphosphate (R01132, EC 2.4.2.8). Catalysed by hypoxanthine phosphoribosyltransferase: LPB142_09585.
* Adenine <=> Deoxyadenosine. Deoxyadenosine + Orthophosphate <=> Adenine + 2-Deoxy-D-ribose 1-phosphate (R02557, EC 2.4.2.1). Catalysed by purine-nucleoside phosphorylase: LPB142_14580.
* dAMP <=> dADP. ATP + dAMP <=> ADP + dADP (R01547, EC 2.7.4.3). Catalysed by adenylate kinase: LPB142_11700, LPB142_13755.
* dAMP <=> Deoxyadenosine. dAMP + H2O <=> Deoxyadenosine + Orthophosphate (R02088, EC 3.1.3.5, 3.1.3.89). Catalysed by 5'/3'-nucleotidase: LPB142_06560; 5'-nucleotidase: LPB142_00320; 5'-nucleotidase / UDP-sugar diphosphatase: LPB142_11650.
* Deoxyinosine <=> Hypoxanthine. Deoxyinosine + Orthophosphate <=> Hypoxanthine + 2-Deoxy-D-ribose 1-phosphate (R02748, EC 2.4.2.1). Catalysed by purine-nucleoside phosphorylase: LPB142_14580.
* AMP <=> Adenine. AMP + Diphosphate <=> Adenine + 5-Phospho-alpha-D-ribose 1-diphosphate (R00190, EC 2.4.2.7). Catalysed by adenine phosphoribosyltransferase: LPB142_04360.
* Adenosine <=> Adenine. Adenosine + Orthophosphate <=> Adenine + alpha-D-Ribose 1-phosphate (R01561, EC 2.4.2.1). Catalysed by purine-nucleoside phosphorylase: LPB142_14580; purine-nucleoside/S-methyl-5'-thioadenosine phosphorylase / adenosine deaminase: LPB142_13215.
* Xanthine => Xanthosine 5'-phosphate. Xanthosine 5'-phosphate + Diphosphate <=> Xanthine + 5-Phospho-alpha-D-ribose 1-diphosphate (R02142, EC 2.4.2.22, 2.4.2.8). Catalysed by hypoxanthine phosphoribosyltransferase: LPB142_09585; xanthine phosphoribosyltransferase: LPB142_06650.
* Xanthosine 5'-phosphate => Xanthosine. Xanthosine 5'-phosphate + H2O <=> Xanthosine + Orthophosphate (R02719, EC 3.1.3.5). Catalysed by 5'/3'-nucleotidase: LPB142_06560; 5'-nucleotidase / UDP-sugar diphosphatase: LPB142_11650.
* Xanthosine <=> Xanthine. Xanthosine + Orthophosphate <=> Xanthine + alpha-D-Ribose 1-phosphate (R02297, EC 2.4.2.1). Catalysed by purine-nucleoside phosphorylase: LPB142_14580.
* (S)-Ureidoglycine => (S)-Ureidoglycolate. (S)-Ureidoglycine + H2O <=> (S)-Ureidoglycolate + Ammonia (R05554, EC 3.5.3.26). Catalysed by (S)-ureidoglycine aminohydrolase: LPB142_11635.
* (S)-Ureidoglycolate <=> Urea + Glyoxylate. (S)-Ureidoglycolate <=> Glyoxylate + Urea (R00776, EC 4.3.2.3). Catalysed by ureidoglycolate lyase: LPB142_11640.
* Urea => HCO3- + Ammonia. Urea + 2 H2O <=> HCO3- + 2 Ammonia (R13420, EC 3.5.1.5). Catalysed by urease subunit alpha: LPB142_12915; urease subunit beta: LPB142_12920; urease subunit gamma: LPB142_12925.
* ATP => AMP. ATP + H2O <=> AMP + Diphosphate (R00087, EC 3.6.1.9). Catalysed by nucleoside triphosphate diphosphatase: LPB142_09645.
* Guanine => GMP. GMP + Diphosphate <=> Guanine + 5-Phospho-alpha-D-ribose 1-diphosphate (R01229, EC 2.4.2.22, 2.4.2.8). Catalysed by hypoxanthine phosphoribosyltransferase: LPB142_09585; xanthine phosphoribosyltransferase: LPB142_06650.
* dGTP => dGMP. dGTP + H2O <=> dGMP + Diphosphate (R01855, EC 3.6.1.-). Catalysed by XTP/dITP diphosphohydrolase: LPB142_01070.
* dGMP <=> Deoxyguanosine. dGMP + H2O <=> Deoxyguanosine + Orthophosphate (R01968, EC 3.1.3.5, 3.1.3.89). Catalysed by 5'/3'-nucleotidase: LPB142_06560; 5'-nucleotidase: LPB142_00320; 5'-nucleotidase / UDP-sugar diphosphatase: LPB142_11650.
* dGMP <=> dGDP. ATP + dGMP <=> ADP + dGDP (R02090, EC 2.7.4.8). Catalysed by guanylate kinase: LPB142_09365.
* N6-Succino-2-amino-2'-deoxyadenylate => dZMP. N6-Succino-2-amino-2'-deoxyadenylate <=> dZMP + Fumarate (R12851, EC 4.3.2.2). Catalysed by adenylosuccinate lyase: LPB142_10490.
* dZMP => dZDP. dZMP + ATP <=> dZDP + ADP (R12852, EC 2.7.4.8). Catalysed by guanylate kinase: LPB142_09365.
* dZDP => dZTP. dZDP + ATP <=> dZTP + ADP (R12853, EC 2.7.4.6). Catalysed by nucleoside-diphosphate kinase: LPB142_08150.
* Deoxyguanosine <=> Guanine. Deoxyguanosine + Orthophosphate <=> Guanine + 2-Deoxy-D-ribose 1-phosphate (R01969, EC 2.4.2.1). Catalysed by purine-nucleoside phosphorylase: LPB142_14580.
* dGTP => Deoxyguanosine. dGTP + H2O <=> Deoxyguanosine + Triphosphate (R01856, EC 3.1.5.1). Catalysed by dGTPase: LPB142_11400.
* GTP => GMP. GTP + H2O <=> GMP + Diphosphate (R00426, EC 3.6.1.9). Catalysed by nucleoside triphosphate diphosphatase: LPB142_09645.
* GTP => Guanosine 3'-diphosphate 5'-triphosphate. ATP + GTP <=> AMP + Guanosine 3'-diphosphate 5'-triphosphate (R00429, EC 2.7.6.5). Catalysed by GTP diphosphokinase / guanosine-3',5'-bis(diphosphate) 3'-diphosphatase: LPB142_14140.
* Guanosine 3'-diphosphate 5'-triphosphate <=> Guanosine 3',5'-bis(diphosphate). Guanosine 3'-diphosphate 5'-triphosphate + H2O <=> Guanosine 3',5'-bis(diphosphate) + Orthophosphate (R03409, EC 3.6.1.11, 3.6.1.40). Catalysed by exopolyphosphatase / guanosine-5'-triphosphate,3'-diphosphate pyrophosphatase: LPB142_06265, LPB142_08840.
* Guanosine 3',5'-bis(diphosphate) <=> GDP. Guanosine 3',5'-bis(diphosphate) + H2O <=> GDP + Diphosphate (R00336, EC 3.1.7.2). Catalysed by GTP diphosphokinase / guanosine-3',5'-bis(diphosphate) 3'-diphosphatase: LPB142_14140.
* IDP <=> ITP. ATP + IDP <=> ADP + ITP (R00722, EC 2.7.4.6). Catalysed by nucleoside-diphosphate kinase: LPB142_08150.
* ITP => IMP. ITP + H2O <=> IMP + Diphosphate (R00720, EC 3.6.1.66). Catalysed by XTP/dITP diphosphohydrolase: LPB142_01070; nucleoside triphosphate diphosphatase: LPB142_09645.
* ADP-ribose => D-Ribose 5-phosphate. ADP-ribose + H2O <=> AMP + D-Ribose 5-phosphate (R01054, EC 3.6.1.13, 3.6.1.-). Catalysed by ADP-ribose diphosphatase: LPB142_08495.
* alpha-D-Ribose 1-phosphate <=> D-Ribose 5-phosphate (R01057, EC 5.4.2.2, 5.4.2.7). Catalysed by phosphoglucomutase: LPB142_09310; phosphopentomutase: LPB142_03710.
* XTP => Xanthosine 5'-phosphate. XTP + H2O <=> Xanthosine 5'-phosphate + Diphosphate (R02720, EC 3.6.1.66). Catalysed by XTP/dITP diphosphohydrolase: LPB142_01070.
* dIDP <=> dITP. ATP + dIDP <=> ADP + dITP (R03530, EC 2.7.4.6). Catalysed by nucleoside-diphosphate kinase: LPB142_08150.
* dITP => 2'-Deoxyinosine 5'-phosphate. dITP + H2O <=> 2'-Deoxyinosine 5'-phosphate + Diphosphate (R03531, EC 3.6.1.66). Catalysed by XTP/dITP diphosphohydrolase: LPB142_01070.
* 2',3'-Cyclic AMP => 3'-AMP. 2',3'-Cyclic AMP + H2O <=> 3'-AMP (R03537, EC 3.1.4.16). Catalysed by 2',3'-cyclic-nucleotide 2'-phosphodiesterase / 3'-nucleotidase: LPB142_14785; 2',3'-cyclic-nucleotide 2'-phosphodiesterase: LPB142_06130.
* 3'-AMP => Adenosine. 3'-AMP + H2O <=> Adenosine + Orthophosphate (R01562, EC 3.1.3.6). Catalysed by 2',3'-cyclic-nucleotide 2'-phosphodiesterase / 3'-nucleotidase: LPB142_14785; 5'/3'-nucleotidase: LPB142_06560.
* 2',3'-Cyclic GMP => Guanosine 3'-phosphate. 2',3'-Cyclic GMP + H2O <=> Guanosine 3'-phosphate (R05135, EC 3.1.4.16). Catalysed by 2',3'-cyclic-nucleotide 2'-phosphodiesterase / 3'-nucleotidase: LPB142_14785; 2',3'-cyclic-nucleotide 2'-phosphodiesterase: LPB142_06130.
* Guanosine 3'-phosphate => Guanosine. Guanosine 3'-phosphate + H2O <=> Guanosine + Orthophosphate (R02148, EC 3.1.3.6). Catalysed by 2',3'-cyclic-nucleotide 2'-phosphodiesterase / 3'-nucleotidase: LPB142_14785; 5'/3'-nucleotidase: LPB142_06560.
* Sulfate => Adenylyl sulfate. ATP + Sulfate <=> Diphosphate + Adenylyl sulfate (R00529, EC 2.7.7.4). Catalysed by sulfate adenylyltransferase: LPB142_13275.

Compounds on the reference map, across all species:
ATP; ADP; CO2; Ammonia; AMP; GDP; Glycine; DNA; GTP; RNA; Glyoxylate; 3'-Phosphoadenylyl sulfate; Adenosine 3',5'-bisphosphate; Sulfate; L-Glutamine; ITP; Urea; IDP; D-Ribose 5-phosphate; 5-Phospho-alpha-D-ribose 1-diphosphate; IMP; dATP; GMP; Adenine; Carbamoyl phosphate; dADP; Oxalate; Adenosine; Adenylyl sulfate; Guanine; Hypoxanthine; dGTP; HCO3-; Inosine; ADP-ribose; Deoxyguanosine; dAMP; dGDP; dGMP; Urate; Xanthine; Guanosine; Allantoate; Deoxyadenosine; 3',5'-Cyclic AMP; (S)-Ureidoglycolate; alpha-D-Ribose 1-phosphate; Xanthosine 5'-phosphate; XTP; Oxalureate; 3',5'-Cyclic GMP; Guanosine 3',5'-bis(diphosphate); P1,P4-Bis(5'-adenosyl)tetraphosphate; P1,P4-Bis(5'-guanosyl) tetraphosphate; dIDP; dITP; 3'-AMP; Oxamate; Xanthosine; (S)-Ureidoglycine; (R)(-)-Allantoin; (S)-Allantoin; 2',3'-Cyclic AMP; N-Formiminoglycine; 5-Phosphoribosylamine; Aminoimidazole ribotide; Adenosine tetraphosphate; Inosine 5'-tetraphosphate; N6-(1,2-Dicarboxyethyl)-AMP; 5'-Phosphoribosylglycinamide; 5-Amino-4-imidazolecarboxyamide; 5'-Phosphoribosyl-N-formylglycinamide; P1,P4-Bis(5'-xanthosyl) tetraphosphate; Guanosine 3'-diphosphate 5'-triphosphate; 2-(Formamido)-N1-(5'-phosphoribosyl)acetamidine; 1-(5'-Phosphoribosyl)-5-amino-4-imidazolecarboxamide; 1-(5'-Phosphoribosyl)-5-formamido-4-imidazolecarboxamide; 1-(5-Phospho-D-ribosyl)-5-amino-4-imidazolecarboxylate; 1-(5'-Phosphoribosyl)-5-amino-4-(N-succinocarboxamide)-imidazole; 5-Aminoimidazole; Deoxyinosine; Urate-3-ribonucleoside; 5-Ureido-4-imidazole carboxylate; 5-Amino-4-imidazole carboxylate; Acetyl adenylate; Guanosine 3'-phosphate; 2',3'-Cyclic GMP; Imidazolone; 2'-Deoxyinosine 5'-phosphate; P1,P3-Bis(5'-adenosyl) triphosphate; 5'-Benzoylphosphoadenosine; 5'-Butyrylphosphoinosine; 5-Hydroxyisourate; 5-Hydroxy-2-oxo-4-ureido-2,5-dihydro-1H-imidazole-5-carboxylate; 5-Carboxyamino-1-(5-phospho-D-ribosyl)imidazole; N6-Succino-2-amino-2'-deoxyadenylate; dZMP; dZDP; dZTP; 8-Hydroxyadenine; 2,8-Dihydroxyadenine

Modules complete in this genome:
* De novo purine biosynthesis, PRPP + glutamine => IMP (M00048)
* Adenine ribonucleotide biosynthesis, IMP => ADP,ATP (M00049)
* Guanine ribonucleotide biosynthesis, IMP => GDP,GTP (M00050)
* PRPP biosynthesis, ribose-5P => PRPP (M00005)
* Guanine ribonucleotide degradation, GMP => Urate (M00959)
* Adenine ribonucleotide degradation, AMP => Urate (M00958)

Related pathways:
* Pentose phosphate pathway; Arginine biosynthesis; Alanine, aspartate and glutamate metabolism; Glycine, serine and threonine metabolism; Histidine metabolism; Glyoxylate and dicarboxylate metabolism; Thiamine metabolism; Riboflavin metabolism; Folate biosynthesis
